Starch and sucrose metabolism in Lachancea fermentati
Subsystem of Lachancea_fermentati (Yeast-Species-GEMs, models), a genome-scale metabolic model of Lachancea fermentati. It holds 18 reactions and 28 genes.

1. alpha,alpha-trehalase, EC 3.2.1.28
   H2O + trehalose -> 2 D-glucose  (vacuole)
   Genes: A0A1G4M8I3_LACFM or A0A1G4MA06_LACFM
   MetaNetX MNXR95163

2. alpha-glucosidase, EC 3.2.1.10, 3.2.1.20
   H2O + maltose -> 2 D-glucose  (cytoplasm)
   Genes: A0A1G4M6J2_LACFM or A0A1G4MGM0_LACFM or A0A1G4MH17_LACFM
   KEGG R01555; MetaNetX MNXR101717

3. hexokinase (D-glucose:ATP), EC 2.7.1.1, 2.7.1.2
   ATP + D-glucose -> ADP + D-glucose 6-phosphate + H+  (cytoplasm)
   Genes: A0A1G4M6F6_LACFM or A0A1G4MGT1_LACFM or A0A1G4MGK5_LACFM
   KEGG R00299; MetaNetX MNXR100612

4. alpha,alpha-trehalose-phosphate synthase (UDP-forming), EC 2.4.1.15, 3.1.3.12
   D-glucose 6-phosphate + UDP-D-glucose -> alpha,alpha-trehalose 6-phosphate + H+ + UDP  (cytoplasm)
   Genes: A0A1G4MBN0_LACFM and A0A1G4MKA7_LACFM and A0A1G4MCS5_LACFM
   KEGG R00836; MetaNetX MNXR104927

5. trehalose-phosphatase, EC 2.4.1.15, 3.1.3.12
   alpha,alpha-trehalose 6-phosphate + H2O -> phosphate + trehalose  (cytoplasm)
   Genes: A0A1G4MBN0_LACFM and A0A1G4MKA7_LACFM and A0A1G4MCS5_LACFM
   KEGG R02778; MetaNetX MNXR104926

6. alpha,alpha-trehalase, EC 3.2.1.28
   H2O + trehalose -> 2 D-glucose  (cytoplasm)
   Genes: A0A1G4MA06_LACFM
   MetaNetX MNXR95163

7. glucose-6-phosphate isomerase, EC 5.3.1.9
   D-glucose 6-phosphate <-> D-fructose 6-phosphate  (cytoplasm)
   Genes: A0A1G4MIB5_LACFM
   KEGG R00771; MetaNetX MNXR106678

8. phosphoglucomutase, EC 5.4.2.2
   D-glucose 6-phosphate <-> D-glucose 1-phosphate  (cytoplasm)
   Genes: A0A1G4ML24_LACFM
   KEGG R08639; MetaNetX MNXR102548

9. UTP-glucose-1-phosphate uridylyltransferase, EC 2.7.7.9
   D-glucose 1-phosphate + H+ + UTP <-> diphosphate + UDP-D-glucose  (cytoplasm)
   Genes: A0A1G4MKQ6_LACFM
   KEGG R00289; MetaNetX MNXR100022

10. 1,3-beta-glucan synthase, EC 2.4.1.34
   UDP-D-glucose [cytoplasm] -> (1->3)-beta-D-glucan [cell envelope] + H+ [cytoplasm] + UDP [cytoplasm]
   Genes: (A0A1G4M869_LACFM and A0A1G4MHC4_LACFM) or (A0A1G4MEE1_LACFM and A0A1G4MHC4_LACFM) or A0A1G4M869_LACFM or A0A1G4MEE1_LACFM
   KEGG R03118; MetaNetX MNXR107959

11. glycogen (starch) synthase, EC 2.4.1.11, 2.4.1.186
   H2O + UDP-D-glucose -> glycogen + H+ + UDP  (cytoplasm)
   Genes: A0A1G4MFC0_LACFM and A0A1G4MH67_LACFM
   MetaNetX MNXR100224

12. glucan 1,4-alpha-glucosidase, EC 2.4.1.25, 3.2.1.33
   glycogen + H2O -> D-glucose  (cytoplasm)
   Genes: A0A1G4ML89_LACFM
   MetaNetX MNXR100180

13. exo-1,3-beta-glucan glucohydrase, EC 3.2.1.58, 3.2.1.6
   (1->3)-beta-D-glucan + H2O -> D-glucose  (extracellular)
   Genes: A0A1G4MD25_LACFM or A0A1G4MK03_LACFM or A0A1G4ME02_LACFM or A0A1G4M9N8_LACFM or A0A1G4MBP3_LACFM
   KEGG R00308; MetaNetX MNXR106465

14. glucan 1,4-alpha-glucosidase, vacuole, EC 3.2.1.3
   glycogen + H2O -> D-glucose  (vacuole)
   Genes: A0A1G4MDZ8_LACFM
   MetaNetX MNXR100180

15. hexokinase (D-fructose:ATP), EC 2.7.1.1
   ATP + D-fructose -> ADP + D-fructose 6-phosphate + H+  (cytoplasm)
   Genes: A0A1G4M6F6_LACFM or A0A1G4MGK5_LACFM
   KEGG R00760; MetaNetX MNXR106668

16. hexokinase (D-mannose:ATP), EC 2.7.1.1
   ATP + D-mannose -> ADP + D-mannose 6-phosphate + H+  (cytoplasm)
   Genes: A0A1G4M6F6_LACFM or A0A1G4MGK5_LACFM
   KEGG R01326; MetaNetX MNXR95795

17. phosphopentomutase, EC 5.4.2.2, 5.4.2.7
   alpha-D-ribose 1-phosphate(2-) <-> ribose-5-phosphate  (cytoplasm)
   Genes: A0A1G4ML24_LACFM or A0A1G4MHQ5_LACFM
   MetaNetX MNXR103115

18. sucrose hydrolyzing enxyme, EC 3.2.1.26
   H2O + sucrose -> D-fructose + D-glucose  (extracellular)
   Genes: A0A1G4M8N0_LACFM
   KEGG R00801; MetaNetX MNXR104638

Genes: A0A1G4M869_LACFM, A0A1G4MHC4_LACFM, A0A1G4MEE1_LACFM, A0A1G4M8I3_LACFM, A0A1G4MA06_LACFM, A0A1G4MBN0_LACFM, A0A1G4MKA7_LACFM, A0A1G4MCS5_LACFM, A0A1G4M6J2_LACFM, A0A1G4MGM0_LACFM, A0A1G4MH17_LACFM, A0A1G4MD25_LACFM, A0A1G4MK03_LACFM, A0A1G4ME02_LACFM, A0A1G4M9N8_LACFM, A0A1G4MBP3_LACFM, A0A1G4ML89_LACFM, A0A1G4MDZ8_LACFM, A0A1G4MIB5_LACFM, A0A1G4MFC0_LACFM, A0A1G4MH67_LACFM, A0A1G4M6F6_LACFM, A0A1G4MGK5_LACFM, A0A1G4MGT1_LACFM, A0A1G4ML24_LACFM, A0A1G4MHQ5_LACFM, A0A1G4M8N0_LACFM, A0A1G4MKQ6_LACFM